Glycolysis in Palleronia sediminis

Class: Carbohydrate degradation. Proteins placed by automatic annotation (unreviewed entries).

Sub-pathway: D-glyceraldehyde 3-phosphate and glycerone phosphate from D-glucose
Step 2 of 4: glucose-6-phosphate isomerase (EC 5.3.1.9). Genes: pgi (E2L08_01310, A0A4R6AKK9)
  alpha-D-glucose 6-phosphate = beta-D-fructose 6-phosphate [RHEA:11816]

Sub-pathway: D-glyceraldehyde 3-phosphate from glycerone phosphate
Step 1 of 1: triose-phosphate isomerase (EC 5.3.1.1). Genes: E2L08_09960 (A0A4R6ADR2), tpiA (E2L08_01505, A0A4R6AR22)
  D-glyceraldehyde 3-phosphate = dihydroxyacetone phosphate [RHEA:18585]

Sub-pathway: pyruvate from D-glyceraldehyde 3-phosphate
Step 2 of 5: phosphoglycerate kinase (EC 2.7.2.3). Genes: pgk (E2L08_09695, A0A4R6A9C5)
  (2R)-3-phosphoglycerate + ATP = (2R)-3-phospho-glyceroyl phosphate + ADP [RHEA:14801]
Step 3 of 5: phosphoglycerate mutase (2,3-diphosphoglycerate-dependent) (EC 5.4.2.11); phosphoglycerate mutase (2,3-diphosphoglycerate-independent) (EC 5.4.2.12). Genes: gpmI (E2L08_10145, A0A4R6A8X1)
  (2R)-2-phosphoglycerate = (2R)-3-phosphoglycerate [RHEA:15901]
Step 4 of 5: phosphopyruvate hydratase (EC 4.2.1.11). Genes: eno (E2L08_09445, A0A4R6A9M1)
  (2R)-2-phosphoglycerate = phosphoenolpyruvate + H2O [RHEA:10164]
Step 5 of 5: pyruvate kinase (EC 2.7.1.40). Genes: pyk (E2L08_05780, A0A4R6ACB0)
  pyruvate + ATP = phosphoenolpyruvate + ADP + H(+) [RHEA:18157]
